One subsystem of EMBL GEMs Friedmanniella sagamiharensis DSM 21743, a genome-scale metabolic model of Friedmanniella sagamiharensis DSM 21743: 3 reactions and 1 gene.
The model file names no subsystems; reactions are grouped by the subsystem or pathway that their identifiers have in BiGG, VMH, KEGG or MetaCyc, so a group may be only a fragment of its pathway.

1. Mannase
   H2O + Mannotetraose => D-Mannose + Mannotriose (beta-1,4)  (cytosol)
   Genes: WP_091073607.1

2. Mannase
   H2O + Mannotriose (beta-1,4) => D-Mannose + Mannobiose (beta-1,4)  (cytosol)
   Genes: WP_091073607.1

3. Mannase
   H2O + Mannobiose (beta-1,4) => 2 D-Mannose  (cytosol)
   Genes: WP_091073607.1

Subsystem: Mannan Metabolism